Protein biosynthesis > organelle machinery > mitochondrial ribosome biogenesis > small ribosomal subunit proteome > component mS78/mS79
Arabidopsis thaliana, MapMan bin assignment (MapMan store resource 532)

Identifier: 17.6.1.3.29
Parent bin: Protein biosynthesis > organelle machinery > mitochondrial ribosome biogenesis > small ribosomal subunit proteome

Genes assigned to this bin (8):
- AT1G11630 (Tetratricopeptide repeat (TPR)-like superfamily protein)
- AT1G55890 (Tetratricopeptide repeat (TPR)-like superfamily protein)
- AT1G80150 (Tetratricopeptide repeat (TPR)-like superfamily protein)
- AT2G18520 (Tetratricopeptide repeat (TPR)-like superfamily protein)
- AT3G13150 (Tetratricopeptide repeat (TPR)-like superfamily protein)
- AT3G13160 (Tetratricopeptide repeat (TPR)-like superfamily protein)
- AT4G36680 (Tetratricopeptide repeat (TPR)-like superfamily protein)
- PPR336 (pentatricopeptide repeat 336)
